Glycolysis in Pseudolactococcus plantarum

Class: Carbohydrate degradation. Proteins placed by automatic annotation (unreviewed entries).

Sub-pathway: D-glyceraldehyde 3-phosphate and glycerone phosphate from D-glucose
Step 2 of 4: glucose-6-phosphate isomerase (EC 5.3.1.9). Genes: pgi (RU87_GL000911, A0A2A5S2L7)
  alpha-D-glucose 6-phosphate = beta-D-fructose 6-phosphate [RHEA:11816]
Step 3 of 4: 6-phosphofructokinase (EC 2.7.1.11). Genes: pfkA (RU87_GL001775, A0A2A5RYH7)
  beta-D-fructose 6-phosphate + ATP = beta-D-fructose 1,6-bisphosphate + ADP + H(+) [RHEA:16109]

Sub-pathway: D-glyceraldehyde 3-phosphate from glycerone phosphate
Step 1 of 1: triose-phosphate isomerase (EC 5.3.1.1). Genes: tpiA (RU87_GL000782, A0A2A5S3J1)
  D-glyceraldehyde 3-phosphate = dihydroxyacetone phosphate [RHEA:18585]

Sub-pathway: pyruvate from D-glyceraldehyde 3-phosphate
Step 2 of 5: phosphoglycerate kinase (EC 2.7.2.3). Genes: pgk (RU87_GL000106, A0A2A5S4A7)
  (2R)-3-phosphoglycerate + ATP = (2R)-3-phospho-glyceroyl phosphate + ADP [RHEA:14801]
Step 3 of 5: phosphoglycerate mutase (2,3-diphosphoglycerate-dependent) (EC 5.4.2.11); phosphoglycerate mutase (2,3-diphosphoglycerate-independent) (EC 5.4.2.12). Genes: gpmA (RU87_GL000760, A0A2A5S3K6)
  (2R)-2-phosphoglycerate = (2R)-3-phosphoglycerate [RHEA:15901]
Step 4 of 5: phosphopyruvate hydratase (EC 4.2.1.11). Genes: eno (RU87_GL000818, A0A2A5RUZ6), eno (RU87_GL000862, A0A2A5S2G6)
  (2R)-2-phosphoglycerate = phosphoenolpyruvate + H2O [RHEA:10164]
Step 5 of 5: pyruvate kinase (EC 2.7.1.40). Genes: RU87_GL001774 (A0A2A5RYF6)
  pyruvate + ATP = phosphoenolpyruvate + ADP + H(+) [RHEA:18157]
